Transport, extracellular in Thermocrispum municipale DSM 44069
Subsystem of EMBL GEMs Thermocrispum municipale DSM 44069, a genome-scale metabolic model of Thermocrispum municipale DSM 44069. It holds 35 reactions and 22 genes.
The model file names no subsystems; reactions are grouped by the subsystem or pathway that their identifiers have in BiGG, VMH, KEGG or MetaCyc, so a group may be only a fragment of its pathway.

1. Acetoacetate transport via proton symport (ACACt2)
   Acetoacetate [extracellular space] + H+ [extracellular space] <=> Acetoacetate [cytosol] + H+ [cytosol]

2. Acetaldehyde reversible transport (ACALDt)
   Acetaldehyde [extracellular space] <=> Acetaldehyde [cytosol]
   Genes: none (spontaneous)

3. L alanine reversible transport via proton symport (ALAt2r)
   L-Alanine [extracellular space] + H+ [extracellular space] <=> L-Alanine [cytosol] + H+ [cytosol]
   Genes: WP_028849515.1

4. Alanine-Sodium symporter (ALAt4)
   L-Alanine [extracellular space] + Sodium [extracellular space] => L-Alanine [cytosol] + Sodium [cytosol]
   Genes: WP_052344580.1

5. D arabinose reversible transport (ARAB_Dt)
   D Arabinose [extracellular space] <=> D Arabinose [cytosol]

6. L arganine reversible transport via proton symport (ARGt2r)
   L-Arginine [extracellular space] + H+ [extracellular space] => L-Arginine [cytosol] + H+ [cytosol]
   Genes: WP_028850569.1

7. ARGtiDF (ARGt5r)
   L-Arginine [extracellular space] <=> L-Arginine [cytosol]
   Genes: WP_084612244.1

8. Benzoate transport (diffusion) (BZt)
   Benzoate [extracellular space] <=> Benzoate [cytosol]
   Genes: none (spontaneous)

9. Choline transport via proton symport (CHLt2)
   Choline [extracellular space] + H+ [extracellular space] <=> Choline [cytosol] + H+ [cytosol]
   Genes: WP_084612495.1

10. CO2 transporter via diffusion (CO2t)
   CO2 [extracellular space] <=> CO2 [cytosol]
   Genes: none (spontaneous)

11. CO transporter via diffusion (COt)
   Carbon monoxide [cytosol] <=> Carbon monoxide [extracellular space]

12. Ethanolamine transport via diffusion  extracellular (ETHAt)
   Ethanolamine [extracellular space] <=> Ethanolamine [cytosol]

13. Glyceraldehyde facilitated diffusion (GLYALDt)
   D-Glyceraldehyde [extracellular space] <=> D-Glyceraldehyde [cytosol]
   Genes: WP_028852038.1

14. Glycerol transport via channel (GLYCt)
   Glycerol [cytosol] <=> Glycerol [extracellular space]
   Genes: WP_028852038.1 or WP_084612151.1

15. Guanine reversible transport via proton symport (GUAt2r)
   Guanine [extracellular space] + H+ [extracellular space] => Guanine [cytosol] + H+ [cytosol]
   Genes: WP_084612339.1

16. H2O transport via diffusion (H2Ot)
   H2O [extracellular space] <=> H2O [cytosol]
   Genes: none (spontaneous)

17. H2St
   Hydrogen sulfide [extracellular space] <=> Hydrogen sulfide [cytosol]
   Genes: none (spontaneous)

18. Hypoxanthine reversible transport via proton symport (HXANt2r)
   H+ [extracellular space] + Hypoxanthine [extracellular space] => H+ [cytosol] + Hypoxanthine [cytosol]
   Genes: WP_084612339.1

19. L-idonate transport via proton symport, reversible (IDONt2r), EC 3.6.3
   H+ [extracellular space] + L-Idonate [extracellular space] <=> H+ [cytosol] + L-Idonate [cytosol]
   Genes: WP_028850773.1

20. Potassium reversible transport  via proton symport (Kt2r)
   H+ [extracellular space] + Potassium [extracellular space] => H+ [cytosol] + Potassium [cytosol]
   Genes: WP_028849906.1 or WP_028851439.1 or (WP_028849906.1 and WP_043659953.1)

21. Lactose transport via proton symport (LCTSt)
   H+ [extracellular space] + Lactose [extracellular space] <=> H+ [cytosol] + Lactose [cytosol]

22. L lactate reversible transport via proton symport (L_LACt2r)
   H+ [extracellular space] + L-Lactate [extracellular space] <=> H+ [cytosol] + L-Lactate [cytosol]
   Genes: WP_028851361.1

23. LYStiDF (LYSt5r)
   L-Lysine [extracellular space] <=> L-Lysine [cytosol]
   Genes: WP_084612244.1

24. Sodium proton antiporter  HNA is 11 (NAt3_1)
   Sodium [cytosol] + H+ [extracellular space] => H+ [cytosol] + Sodium [extracellular space]
   Genes: WP_038044552.1 or WP_052345361.1

25. Ammonia reversible transport (NH4t)
   Ammonium [extracellular space] <=> Ammonium [cytosol]
   Genes: WP_028850252.1 (can also be spontaneous)

26. O2 transport  diffusion (O2t)
   O2 [extracellular space] <=> O2 [cytosol]
   Genes: none (spontaneous)

27. Pantothenate reversible transport via proton symport (PNTOt2)
   H+ [extracellular space] + (R)-Pantothenate [extracellular space] <=> H+ [cytosol] + (R)-Pantothenate [cytosol]
   Genes: WP_028850157.1

28. L proline reversible transport via proton symport (PROt2r)
   H+ [extracellular space] + L-Proline [extracellular space] <=> H+ [cytosol] + L-Proline [cytosol]
   Genes: WP_028851371.1 or WP_052345043.1

29. Pyridoxine transport via diffusion (PYDXNtr)
   Pyridoxine [extracellular space] <=> Pyridoxine [cytosol]

30. Pyruvate transport in via proton symport (PYRt2)
   H+ [extracellular space] + Pyruvate [extracellular space] <=> H+ [cytosol] + Pyruvate [cytosol]
   Genes: WP_028851361.1

31. Spermidine transport out via proton antiport (SPMDt3)
   Spermidine [cytosol] + H+ [extracellular space] => H+ [cytosol] + Spermidine [extracellular space]
   Genes: WP_084612227.1

32. Succinate transport via proton symport (SUCCt2r)
   H+ [extracellular space] + Succinate [extracellular space] <=> H+ [cytosol] + Succinate [cytosol]
   Genes: WP_028851160.1 or WP_043660251.1

33. Urea transport via facilitate diffusion (UREAt)
   Urea [extracellular space] <=> Urea [cytosol]
   Genes: WP_028852038.1

34. Ornithine transport via diffusion (ORNt)
   Ornithine [extracellular space] <=> Ornithine [cytosol]
   Genes: WP_084612244.1

35. Putrescine/ornithine antiporter (PTRCORNt7)
   Ornithine [cytosol] + Putrescine [extracellular space] <=> Putrescine [cytosol] + Ornithine [extracellular space]